Fatty acid beta-oxidation in Marinobacter pelagius

Class: Lipid metabolism. Proteins placed by automatic annotation (unreviewed entries).

Member: long-chain-acyl-CoA dehydrogenase (EC 1.3.8.8); medium-chain acyl-CoA dehydrogenase (EC 1.3.8.7). Genes: SAMN04487961_0460 (A0A1I4RB52), SAMN04487961_2248 (A0A1I4WNN6)
  a long-chain 2,3-saturated fatty acyl-CoA + oxidized [electron-transfer flavoprotein] + H(+) = a long-chain (2E)-enoyl-CoA + reduced [electron-transfer flavoprotein] [RHEA:17721]
  a medium-chain 2,3-saturated fatty acyl-CoA + oxidized [electron-transfer flavoprotein] + H(+) = a medium-chain (2E)-enoyl-CoA + reduced [electron-transfer flavoprotein] [RHEA:14477]
Member: acetyl-CoA C-acyltransferase (EC 2.3.1.16). Genes: fadA (SAMN04487961_1975, A0A1I4VX07)
  an acyl-CoA + acetyl-CoA = a 3-oxoacyl-CoA + CoA [RHEA:21564]
Member: 3-hydroxyacyl-CoA dehydrogenase (EC 1.1.1.35). Genes: SAMN04487961_0367 (A0A1I4R3E7), SAMN04487961_1976 (A0A1I4VX40), SAMN04487961_2515 (A0A1I4XDE5)
  a (3S)-3-hydroxyacyl-CoA + NAD(+) = a 3-oxoacyl-CoA + NADH + H(+) [RHEA:22432]
Other members. Genes: SAMN04487961_3477 (A0A1I5AD12)
